MapMan bin: RNA biosynthesis > organelle machinery > RNA polymerase activities > plastid-encoded RNA polymerase (PEP) complex > essential co-factor components > component PAP4/FSD3
Species: Zea mays
Database: MapMan bin assignment (PLAZA 5.0)
Identifier: 15.6.1.2.2.4
Parent bin: RNA biosynthesis > organelle machinery > RNA polymerase activities > plastid-encoded RNA polymerase (PEP) complex > essential co-factor components

Genes assigned to this bin (1):
- LOC541646 (chloroplastic iron-superoxide dismutase)
